Purine synthesis in Clostridium stercorarium subsp leptospartum DSM 9219
Subsystem of AGORA2 Clostridium stercorarium subsp leptospartum DSM 9219, a genome-scale metabolic model of Clostridium stercorarium subsp leptospartum DSM 9219, version 2.01. It holds 11 reactions and 10 genes.

- N6-(1,2-Dicarboxyethyl)-AMP ⇌ AMP + Fumarate in the cytosol. adenylsuccinate lyase (EC 4.3.2.2), encoded by CSTERLE_RS06190.
- (S)-2-[5-Amino-1-(5-phospho-D-ribosyl)imidazole-4-carboxamido]succinate ⇌ 5-Amino-1-(5-Phospho-D-ribosyl)imidazole-4-carboxamide + Fumarate in the cytosol. adenylosuccinate lyase (EC 4.3.2.2), encoded by CSTERLE_RS06190.
- 10-Formyltetrahydrofolate + 5-Amino-1-(5-Phospho-D-ribosyl)imidazole-4-carboxamide ⇌ 5-Formamido-1-(5-phospho-D-ribosyl)imidazole-4-carboxamide + 5,6,7,8-Tetrahydrofolate in the cytosol. Phosphoribosylaminoimidazolecarboxamide Formyltransferase (EC 2.1.2.3), encoded by CSTERLE_RS10725 and CSTERLE_RS10725.
- H2O + IMP ⇌ 5-Formamido-1-(5-phospho-D-ribosyl)imidazole-4-carboxamide in the cytosol. IMP Cyclohydrolase (EC 2.1.2.3, 3.5.4.10), encoded by CSTERLE_RS10725 and CSTERLE_RS10725.
- L-glutamine + H2O + 5-Phospho-alpha-D-ribose 1-diphosphate → L-glutamate + Diphosphate + 5-Phospho-beta-D-ribosylamine in the cytosol. Glutamine Phosphoribosyldiphosphate Amidotransferase (EC 2.4.2.14), encoded by CSTERLE_RS11840 or CSTERLE_RS03815.
- ATP + Glycine + 5-Phospho-beta-D-ribosylamine → ADP + N1-(5-Phospho-D-ribosyl)glycinamide + H+ + phosphate in the cytosol. phosphoribosylglycinamide synthetase (EC 6.3.4.13), encoded by CSTERLE_RS10720.
- 10-Formyltetrahydrofolate + N1-(5-Phospho-D-ribosyl)glycinamide → N2-Formyl-N1-(5-phospho-D-ribosyl)glycinamide + H+ + 5,6,7,8-Tetrahydrofolate in the cytosol. phosphoribosylglycinamide formyltransferase, irreversible (EC 2.1.2.2), encoded by CSTERLE_RS10730.
- ATP + N2-Formyl-N1-(5-phospho-D-ribosyl)glycinamide + L-glutamine + H2O → ADP + 2-(Formamido)-N1-(5-phospho-D-ribosyl)acetamidine + L-glutamate + H+ + phosphate in the cytosol. Phosphoribosylformylglycinamidine Synthase (EC 6.3.5.3), encoded by CSTERLE_RS05510 and unknown gene and CSTERLE_RS05510.
- ATP + 2-(Formamido)-N1-(5-phospho-D-ribosyl)acetamidine → ADP + 5-amino-1-(5-phospho-D-ribosyl)imidazole + 2 H+ + phosphate in the cytosol. phosphoribosylaminoimidazole synthase (EC 6.3.3.1), encoded by CSTERLE_RS10735.
- 5-amino-1-(5-phospho-D-ribosyl)imidazole + ATP + Bicarbonate → 5-amino-1-(5-phospho-D-ribosyl)imidazole-4-carboxylate + ADP + H+ + phosphate in the cytosol. Phosphoribosylaminoimidazole carboxylase (EC 4.1.1.21), encoded by CSTERLE_RS10740 and unknown gene.
- 5-amino-1-(5-phospho-D-ribosyl)imidazole-4-carboxylate + L-aspartate + ATP → (S)-2-[5-Amino-1-(5-phospho-D-ribosyl)imidazole-4-carboxamido]succinate + ADP + H+ + phosphate in the cytosol. phosphoribosylaminoimidazolesuccinocarboxamide synthase (EC 6.3.2.6), encoded by CSTERLE_RS12380.